# Nucleotide excision repair - Bacillus wiedmannii
KEGG pathway bwd03420
Organism: Bacillus wiedmannii (Prokaryotes > Bacteria > Bacilli > Bacillus)
Genes are placed on KEGG's reference pathway by orthology. The organism may not use every step.
Class: Genetic Information Processing > Replication and repair

[Genes]
  mfd (CT694_00310): transcription-repair coupling factor [K03723; EC 5.6.2.4]
  CT694_27795: excinuclease ABC subunit UvrA [K03701]
  CT694_27800: excinuclease ABC subunit UvrB [K03702]
  CT694_24170: excinuclease ABC subunit UvrC [K03703]
  pcrA (CT694_01850): DNA helicase PcrA [K03657; EC 5.6.2.4]
  CT694_05715: helicase [K03657; EC 5.6.2.4]
  CT694_06660: ATP-dependent helicase [K03657; EC 5.6.2.4]
  CT694_14980: DNA helicase UvrD [K03657; EC 5.6.2.4]
  CT694_24500: DNA polymerase I [K02335; EC 2.7.7.7]
  ligA (CT694_01855): DNA ligase (NAD(+)) LigA [K01972; EC 6.5.1.2]
